Amino sugar and nucleotide sugar metabolism - Mesoplasma chauliocola
KEGG pathway mchc00520
Organism: Mesoplasma chauliocola (Prokaryotes > Bacteria > Mycoplasmatota > Mesoplasma)
Derived from the reference map by orthology, which does not show that the pathway is active here.
Only part of this genome's gene assignments is listed here.
Class: Metabolism > Glycan biosynthesis and metabolism

UDP-Glc biosynthesis, Glc => UDP-Glc (module M00549, partly present)
Step 1: alpha-D-Glucose => alpha-D-Glucose 6-phosphate. ATP + alpha-D-Glucose <=> ADP + alpha-D-Glucose 6-phosphate (R01786, EC 2.7.1.2). Catalysed by glucokinase: CK556_01890.
Step 2: alpha-D-Glucose 6-phosphate <=> D-Glucose 1-phosphate. D-Glucose 1-phosphate <=> alpha-D-Glucose 6-phosphate (R00959, EC 5.4.2.2). Catalysed by phosphoglucomutase: CK556_00675.
Step 3: D-Glucose 1-phosphate <=> UDP-glucose. Reaction R00289.

Further reactions
D-Fructose 6-phosphate <=> D-Mannose 6-phosphate. D-Mannose 6-phosphate <=> D-Fructose 6-phosphate (R00772, EC 5.3.1.8). Catalysed by mannose-6-phosphate isomerase: CK556_03615.
D-Glucosamine 6-phosphate => D-Fructose 6-phosphate. D-Glucosamine 6-phosphate + H2O <=> D-Fructose 6-phosphate + Ammonia (R00765, EC 3.5.99.6). Catalysed by glucosamine-6-phosphate deaminase: nagB (CK556_03770).
N-Acetyl-D-glucosamine 6-phosphate => D-Glucosamine 6-phosphate. N-Acetyl-D-glucosamine 6-phosphate + H2O <=> D-Glucosamine 6-phosphate + Acetate (R02059, EC 3.5.1.25). Catalysed by N-acetylglucosamine-6-phosphate deacetylase: nagA (CK556_03765).
N-Acetyl-D-glucosamine => N-Acetyl-D-glucosamine 6-phosphate. Protein N(pi)-phospho-L-histidine + N-Acetyl-D-glucosamine <=> Protein histidine + N-Acetyl-D-glucosamine 6-phosphate (R05199, EC 2.7.1.193). Catalysed by sugar PTS system EIIA component: CK556_01045, CK556_03505; N-acetylglucosamine PTS system EIICBA or EIICB component: CK556_03750.
N-Acetylmuramate => N-Acetylmuramic acid 6-phosphate. N-Acetylmuramate + Protein N(pi)-phospho-L-histidine <=> N-Acetylmuramic acid 6-phosphate + Protein histidine (R08559, EC 2.7.1.192). Catalysed by sugar PTS system EIIA component: CK556_01045, CK556_03505.
alpha-D-Glucose 6-phosphate <=> beta-D-Fructose 6-phosphate (R02740, EC 5.3.1.9). Catalysed by glucose-6-phosphate isomerase: CK556_01405.
alpha-D-Glucose 6-phosphate <=> D-Fructose 6-phosphate (R13199, EC 5.3.1.9). Catalysed by glucose-6-phosphate isomerase: CK556_01405.
D-Fructose => D-Fructose 6-phosphate. ATP + D-Fructose <=> ADP + D-Fructose 6-phosphate (R00760, EC 2.7.1.4). Catalysed by fructokinase: CK556_02920.
D-Glucose => alpha-D-Glucose 6-phosphate. Protein N(pi)-phospho-L-histidine + D-Glucose <=> Protein histidine + alpha-D-Glucose 6-phosphate (R02738, EC 2.7.1.199). Catalysed by sugar PTS system EIIA component: CK556_01045, CK556_03505; glucose PTS system EIICB or EIICBA component: CK556_01190.
